L-kynurenine degradation in Penicillium oxalicum 114-2

Class: Amino-acid degradation. Proteins placed by automatic annotation (unreviewed entries).

Sub-pathway: L-alanine and anthranilate from L-kynurenine
Step 1 of 1: kynureninase (EC 3.7.1.3). Genes: BNA5 (PDE_03800, S7ZF18), BNA5 (PDE_02455, S8AZR5)
  3-hydroxy-L-kynurenine + H2O = 3-hydroxyanthranilate + L-alanine + H(+) [RHEA:25143]
  L-kynurenine + H2O = anthranilate + L-alanine + H(+) [RHEA:16813]
